EMBL GEMs Streptomyces catenulae NRRL B 2342: Transport, Outer Membrane
Organism: Streptomyces catenulae NRRL B 2342
20 reactions and 3 genes.
The model file names no subsystems; reactions are grouped by the subsystem or pathway that their identifiers have in BiGG, VMH, KEGG or MetaCyc, so a group may be only a fragment of its pathway.

reaction | equation | compartment | EC | gene rule | PMID
4-hydroxybenzaldehyde transport via diffusion (extracellular to periplasm) | 4-Hydroxybenzaldehyde [extracellular space] <-> 4-Hydroxybenzaldehyde [periplasm] | several | - | WP_078654280.1 | -
4-Hydroxybenzoate transport (extracellular) | 4-Hydroxybenzoate [extracellular space] <-> 4-Hydroxybenzoate [periplasm] | several | - | WP_078654280.1 | -
N-acetylneuraminate transport via diffusion (extracellular to periplasm) | N-Acetylneuraminate [extracellular space] <-> N-Acetylneuraminate [periplasm] | several | - | - | -
Arsenate transporter (extracellular to periplasm) | Arsenate [extracellular space] <-> Arsenate [periplasm] | several | - | WP_078654280.1 | -
Benzyl alcohol transport via diffusion (extraorganism to periplasm) | Benzyl alcohol [periplasm] <-> Benzyl alcohol [extracellular space] | several | - | WP_078654280.1 | -
Benzoate transport via diffusion (extracellular to periplasm) | Benzoate [extracellular space] <-> Benzoate [periplasm] | several | - | WP_078654280.1 | -
CHOLS LPAREN ex RPAREN | Choline sulfate [extracellular space] <-> Choline sulfate [periplasm] | several | - | WP_030286097.1 | -
Deoxyadenosine transport via diffusion (extracellular to periplasm) | Deoxyadenosine [extracellular space] <-> Deoxyadenosine [periplasm] | several | - | - | -
Deoxycytidine transport via diffusion (extracellular to periplasm) | Deoxycytidine [extracellular space] <-> Deoxycytidine [periplasm] | several | - | - | -
Fatty acid (dodecanoate) transport via facilitated irreversible diffusion (extracellular to periplasm) | Dodecanoate (n-C12:0) [extracellular space] -> Dodecanoate (n-C12:0) [periplasm] | several | - | - | -
Guanine transport via diffusion (extracellular to periplasm) | Guanine [extracellular space] <-> Guanine [periplasm] | several | - | WP_078654280.1 | -
4-hydroxyphenylacetate transport via diffusion (extracellular to periplasm) | 4-Hydroxyphenylacetate [extracellular space] <-> 4-Hydroxyphenylacetate [periplasm] | several | - | WP_030283299.1 | -
Inosine transport via diffusion (extracellular to periplasm) | Inosine [extracellular space] <-> Inosine [periplasm] | several | - | - | -
L-cysteate transport via ABC system  (extracellular to periplasm) | L-Cysteate [extracellular space] <-> L-Cysteate [periplasm] | several | - | WP_078654280.1 | -
Octadecenoate (n-C18:1) transport via facilitated irreversible diffusion (extracellular to periplasm) | Octadecenoate (n-C18:1) [extracellular space] -> Octadecenoate (n-C18:1) [periplasm] | several | - | - | -
Oxalate:Formate antiporter (extracellular to periplasm) | Oxalate [extracellular space] <-> Oxalate [periplasm] | several | - | WP_078654280.1 | -
Protoheme transport irreversible out via diffusion (periplasm to extracellular) | Protoheme [periplasm] -> Protoheme [extracellular space] | several | - | - | -
Toluene  outer membrane porin transport | Toluene [extracellular space] <-> Toluene [periplasm] | several | - | WP_078654280.1 | -
Tetradecanoate transport via facilitated irreversible diffusion (extracellular to periplasm) | Tetradecanoate (n-C14:0) [extracellular space] -> Tetradecanoate (n-C14:0) [periplasm] | several | - | - | -
Uridine transport via diffusion (extracellular to periplasm) | Uridine [extracellular space] <-> Uridine [periplasm] | several | - | - | -